A KEGG organism pathway
Organism: Pseudarthrobacter chlorophenolicus (Prokaryotes > Bacteria > Actinomycetota > Pseudarthrobacter)
Derived from the reference map by orthology, which does not show that the pathway is active here.

Reaction sequence 1 (genes listed for only part of it)
Step 1: Sulfur-carrier protein => Adenylyl-[sulfur-carrier protein]. Reaction R07459. No gene is listed for this step.
Step 2: Adenylyl-[sulfur-carrier protein] => Thiocarboxy-[sulfur-carrier protein]. Reaction R07461. No gene is listed for this step.
Step 3: New starting compound: Glycine => Iminoglycine. Glycine + Oxygen <=> Iminoglycine + Hydrogen peroxide (R07463, EC 1.4.3.19). Catalysed by glycine oxidase: Achl_2502.
Step 4: 1-Deoxy-D-xylulose 5-phosphate + Iminoglycine + Thiocarboxy-[sulfur-carrier protein] => 2-[(2R,5Z)-2-Carboxy-4-methylthiazol-5(2H)-ylidene]ethyl phosphate. 1-Deoxy-D-xylulose 5-phosphate + Iminoglycine + Thiocarboxy-[sulfur-carrier protein] <=> 2-[(2R,5Z)-2-Carboxy-4-methylthiazol-5(2H)-ylidene]ethyl phosphate + Sulfur-carrier protein + 2 H2O (R10247, EC 2.8.1.10). Catalysed by thiazole synthase: Achl_2500.
Step 5: 2-[(2R,5Z)-2-Carboxy-4-methylthiazol-5(2H)-ylidene]ethyl phosphate => 2-(2-Carboxy-4-methylthiazol-5-yl)ethyl phosphate. Reaction R09977. No gene is listed for this step.
Step 6: New starting compound: Aminoimidazole ribotide => 4-Amino-2-methyl-5-(phosphooxymethyl)pyrimidine. Aminoimidazole ribotide + S-Adenosyl-L-methionine <=> 4-Amino-2-methyl-5-(phosphooxymethyl)pyrimidine + 5'-Deoxyadenosine + L-Methionine + Formate + CO (R03472, EC 4.1.99.17). Catalysed by phosphomethylpyrimidine synthase: Achl_2227.
Step 7: 4-Amino-2-methyl-5-(phosphooxymethyl)pyrimidine => 4-Amino-5-hydroxymethyl-2-methylpyrimidine diphosphate. ATP + 4-Amino-2-methyl-5-(phosphooxymethyl)pyrimidine <=> ADP + 4-Amino-5-hydroxymethyl-2-methylpyrimidine diphosphate (R04509, EC 2.7.4.7). Catalysed by hydroxymethylpyrimidine/phosphomethylpyrimidine kinase: Achl_2146.
Step 8: 4-Amino-5-hydroxymethyl-2-methylpyrimidine diphosphate + 2-(2-Carboxy-4-methylthiazol-5-yl)ethyl phosphate => Thiamin monophosphate. 4-Amino-5-hydroxymethyl-2-methylpyrimidine diphosphate + 2-(2-Carboxy-4-methylthiazol-5-yl)ethyl phosphate <=> Thiamin monophosphate + Diphosphate + CO2 (R10712, EC 2.5.1.3). Catalysed by thiamine-phosphate pyrophosphorylase: Achl_2503.
Step 9: Thiamin monophosphate => Thiamin diphosphate. ATP + Thiamin monophosphate <=> ADP + Thiamin diphosphate (R00617, EC 2.7.4.16). Catalysed by thiamine-monophosphate kinase: Achl_2249.

Reaction sequence 2 (genes listed for only part of it)
Step 1: 5-(2-Hydroxyethyl)-4-methylthiazole => 4-Methyl-5-(2-phosphooxyethyl)thiazole. Reaction R04448. No gene is listed for this step.
Step 2: New starting compound: 4-Amino-5-hydroxymethyl-2-methylpyrimidine => 4-Amino-2-methyl-5-(phosphooxymethyl)pyrimidine. ATP + 4-Amino-5-hydroxymethyl-2-methylpyrimidine <=> ADP + 4-Amino-2-methyl-5-(phosphooxymethyl)pyrimidine (R03471, EC 2.7.1.49). Catalysed by hydroxymethylpyrimidine/phosphomethylpyrimidine kinase: Achl_2146.
Step 3: 4-Amino-2-methyl-5-(phosphooxymethyl)pyrimidine => 4-Amino-5-hydroxymethyl-2-methylpyrimidine diphosphate. Reaction R04509 (Achl_2146), as in step 7 of reaction sequence 1.
Step 4: 4-Amino-5-hydroxymethyl-2-methylpyrimidine diphosphate + 4-Methyl-5-(2-phosphooxyethyl)thiazole => Thiamin monophosphate. 4-Amino-5-hydroxymethyl-2-methylpyrimidine diphosphate + 4-Methyl-5-(2-phosphooxyethyl)thiazole <=> Diphosphate + Thiamin monophosphate (R03223, EC 2.5.1.3). Catalysed by thiamine-phosphate pyrophosphorylase: Achl_2503.

Further reactions
Thiamin monophosphate => Thiamine. Thiamin monophosphate + H2O <=> Thiamine + Orthophosphate (R02135, EC 3.1.3.100). Catalysed by ribosome biogenesis GTPase / thiamine phosphate phosphatase: Achl_0386, Achl_2387.
Thiamin diphosphate => Thiamin monophosphate. Thiamin diphosphate + H2O <=> Thiamin monophosphate + Orthophosphate (R00615, EC 3.6.1.-). Catalysed by ribosome biogenesis GTPase / thiamine phosphate phosphatase: Achl_0386, Achl_2387.
Thiamin diphosphate => Thiamin triphosphate. Thiamin diphosphate + ADP <=> Thiamin triphosphate + AMP (R11319, EC 2.7.4.3). Catalysed by adenylate kinase: Achl_2667.
D-Glyceraldehyde 3-phosphate + Pyruvate => 1-Deoxy-D-xylulose 5-phosphate. Pyruvate + D-Glyceraldehyde 3-phosphate <=> 1-Deoxy-D-xylulose 5-phosphate + CO2 (R05636, EC 2.2.1.7). Catalysed by 1-deoxy-D-xylulose-5-phosphate synthase: Achl_1638.
[Enzyme]-cysteine + L-Cysteine => [Enzyme]-S-sulfanylcysteine. [Enzyme]-cysteine + L-Cysteine <=> [Enzyme]-S-sulfanylcysteine + L-Alanine (R07460, EC 2.8.1.7). Catalysed by cysteine desulfurase: Achl_2294, Achl_2457.

Other genes on the map
Achl_0061: ribosome small subunit-dependent GTPase

This pathway is Thiamine metabolism - Pseudarthrobacter chlorophenolicus.
KEGG pathway ach00730
Class: Metabolism > Metabolism of cofactors and vitamins
